Organism: Setaria italica

Inferred computationally, by protein orthology, from the curated rice pathway; names of forms and residue numbers follow that pathway's proteins.

Steps, following the curated links (steps without a link are placed after those that make their inputs):

(1) Xanthine dehydrogenase
Inputs: H2O + NAD+ [cytosol] + xanthine [cytosol]
Outputs: H+ [cytosol] + NADH [cytosol] + urate [cytosol]
Enzyme or catalyst: SETIT_0339102mg [cytosol], xanthine dehydrogenase activity (EC 1.17.1.4)
Where:
  xanthine = 9H-xanthine
  urate = 7,9-dihydro-1H-purine-2,6,8(3H)-trione
Next: step 2

(2) Urate oxidase
Inputs: H2O + O2 + urate [peroxisomal matrix]
Outputs: 5-hydroxyisouric acid [peroxisomal matrix] + H2O2 [peroxisomal matrix]
Enzyme or catalyst: LOC101785812 [peroxisomal matrix], urate oxidase activity (EC 1.7.3.3)
Next: step 3

(3) Hydroxyisourate hydrolase
Inputs: H2O + 5-hydroxyisouric acid [peroxisomal matrix]
Outputs: 5-hydroxy-2-oxo-4-ureido-2,5-dihydro-1H imidazole-5-carboxylate [peroxisomal matrix]
Enzyme or catalyst: LOC101774186 [peroxisomal matrix], hydroxyisourate hydrolase activity (EC 3.5.2.17)

(4) IMP dehydrogenase
Inputs: H2O + NAD+ [plastid stroma] + IMP [plastid stroma]
Outputs: NADH [plastid stroma] + XMP [plastid stroma]
Enzyme or catalyst: CBS domain containing protein [plastid], IMP dehydrogenase activity (EC 1.1.1.205)
Where:
  XMP = 5'-xanthylate(2-)
  CBS domain containing protein = any of LOC101772182, LOC101754412, LOC101764424

(5) IMP dehydrogenase
Inputs: H2O + NAD+ [peroxisomal matrix] + IMP [peroxisomal matrix]
Outputs: NADH [peroxisomal matrix] + XMP [peroxisomal matrix]
Enzyme or catalyst: LOC101781461 [peroxisomal matrix], IMP dehydrogenase activity (EC 1.1.1.205)

Genes (7): LOC101754412, LOC101764424, LOC101772182, LOC101774186, LOC101781461, LOC101785812, SETIT_0339102mg

Pathway: Ureide biosynthesis
Plant Reactome R-SIT-1119407; GO: ureide biosynthetic process (GO:0010137)

Part of: Nucleotide metabolism